2-deoxy-D-ribose 1-phosphate degradation in Thermanaerovibrio velox DSM 12556

Class: Carbohydrate degradation. Proteins placed by automatic annotation (unreviewed entries).

Sub-pathway: D-glyceraldehyde 3-phosphate and acetaldehyde from 2-deoxy-alpha-D-ribose 1-phosphate
Step 2 of 2: deoxyribose-phosphate aldolase (EC 4.1.2.4). Genes: deoC (TheveDRAFT_1754, H0UR35)
  2-deoxy-D-ribose 5-phosphate = D-glyceraldehyde 3-phosphate + acetaldehyde [RHEA:12821]
